7,8-dihydroneopterin triphosphate biosynthesis in Poriferisphaera corsica

Class: Cofactor biosynthesis. Proteins placed by automatic annotation (unreviewed entries).

Sub-pathway: 7,8-dihydroneopterin triphosphate from GTP
Step 1 of 1: GTP cyclohydrolase I (EC 3.5.4.16). Genes: folE2 (KS4_15840, A0A517YTJ1), folE (KS4_33410, A0A517YYF9)
  GTP + H2O = 7,8-dihydroneopterin 3'-triphosphate + formate + H(+) [RHEA:17473]
